N-acetylneuraminate metabolism in Streptomyces xinghaiensis

Class: Amino-sugar metabolism. Proteins placed by automatic annotation (unreviewed entries).

Member: N-acylneuraminate cytidylyltransferase (EC 2.7.7.43). Genes: SFRA_019735 (A0A3R7J1P4)
  an N-acylneuraminate + CTP = a CMP-N-acyl-beta-neuraminate + diphosphate [RHEA:11344]
